# Solute transport > carrier-mediated transport > VIT family > metal cation transporter (VIT)

Organism: Actinidia chinensis
Source: MapMan bin assignment (PLAZA 5.0)

Genes assigned to this bin (2):
- Actinidia27148
- Actinidia36612

Identifier: 24.2.12.1
Parent bin: Solute transport > carrier-mediated transport > VIT family
